Isopentenyl diphosphate biosynthesis via mevalonate pathway in Vulcanisaeta moutnovskia 768-28

Class: Isoprenoid biosynthesis. Proteins placed by automatic annotation (unreviewed entries).

Sub-pathway: isopentenyl diphosphate from (R)-mevalonate
Step 1 of 3: mevalonate kinase (EC 2.7.1.36). Genes: mvk (VMUT_0624, F0QVI2)
  (R)-mevalonate + ATP = (R)-5-phosphomevalonate + ADP + H(+) [RHEA:17065]
